A KEGG organism pathway
Organism: Phytobacter sp. MRY16-398 (Prokaryotes > Bacteria > Enterobacteria > Phytobacter)
Genes are placed on KEGG's reference pathway by orthology. The organism may not use every step.

[Reactions]
L-Leucine <=> 4-Methyl-2-oxopentanoate. L-Leucine + 2-Oxoglutarate <=> 4-Methyl-2-oxopentanoate + L-Glutamate (R01090, EC 2.6.1.42). Catalysed by branched-chain amino acid aminotransferase: ilvE (MRY16398_54730).
Enzyme N6-(dihydrolipoyl)lysine => Enzyme N6-(lipoyl)lysine. Enzyme N6-(dihydrolipoyl)lysine + NAD+ <=> Enzyme N6-(lipoyl)lysine + NADH + H+ (R07618, EC 1.8.1.4). Catalysed by dihydrolipoyl dehydrogenase: lpdA (MRY16398_47020).
2-Methylbut-2-enoyl-CoA => (2S,3S)-3-Hydroxy-2-methylbutanoyl-CoA. (2S,3S)-3-Hydroxy-2-methylbutanoyl-CoA <=> 2-Methylbut-2-enoyl-CoA + H2O (R04204, EC 4.2.1.17). Catalysed by 3-hydroxyacyl-CoA dehydrogenase / enoyl-CoA hydratase / 3-hydroxybutyryl-CoA epimerase: fadJ (MRY16398_15660); 3-hydroxyacyl-CoA dehydrogenase / enoyl-CoA hydratase / 3-hydroxybutyryl-CoA epimerase / enoyl-CoA isomerase: fadB (MRY16398_53960).
(2S,3S)-3-Hydroxy-2-methylbutanoyl-CoA <=> 2-Methylacetoacetyl-CoA. (2S,3S)-3-Hydroxy-2-methylbutanoyl-CoA + NAD+ <=> 2-Methylacetoacetyl-CoA + NADH + H+ (R04203, EC 1.1.1.35). Catalysed by 3-hydroxyacyl-CoA dehydrogenase / enoyl-CoA hydratase / 3-hydroxybutyryl-CoA epimerase: fadJ; 3-hydroxyacyl-CoA dehydrogenase / enoyl-CoA hydratase / 3-hydroxybutyryl-CoA epimerase / enoyl-CoA isomerase: fadB.
2-Methylacetoacetyl-CoA => Propanoyl-CoA + Acetyl-CoA. Propanoyl-CoA + Acetyl-CoA <=> CoA + 2-Methylacetoacetyl-CoA (R00927, EC 2.3.1.16). Catalysed by acetyl-CoA acyltransferase: fadA (MRY16398_53970), fadI (MRY16398_15650).
Acetyl-CoA <=> Acetoacetyl-CoA. 2 Acetyl-CoA <=> CoA + Acetoacetyl-CoA (R00238, EC 2.3.1.16, 2.3.1.9). Catalysed by acetyl-CoA C-acetyltransferase: yqeF (MRY16398_09670), MRY16398_28340; acetyl-CoA acyltransferase: fadA, fadI.
2-Methylprop-2-enoyl-CoA => (S)-3-Hydroxyisobutyryl-CoA. 2-Methylprop-2-enoyl-CoA + H2O <=> (S)-3-Hydroxyisobutyryl-CoA (R04224, EC 4.2.1.17). Catalysed by 3-hydroxyacyl-CoA dehydrogenase / enoyl-CoA hydratase / 3-hydroxybutyryl-CoA epimerase: fadJ; 3-hydroxyacyl-CoA dehydrogenase / enoyl-CoA hydratase / 3-hydroxybutyryl-CoA epimerase / enoyl-CoA isomerase: fadB.
(S)-Methylmalonate semialdehyde => Methylmalonate. (S)-Methylmalonate semialdehyde + NAD+ + H2O <=> Methylmalonate + NADH + H+ (R03869, EC 1.2.1.3). Catalysed by aldehyde dehydrogenase (NAD+): MRY16398_27620.
3-Methylcrotonyl-CoA <=> 3-Hydroxyisovaleryl-CoA. 3-Hydroxyisovaleryl-CoA <=> 3-Methylcrotonyl-CoA + H2O (R04137, EC 4.2.1.17). Catalysed by 3-hydroxyacyl-CoA dehydrogenase / enoyl-CoA hydratase / 3-hydroxybutyryl-CoA epimerase: fadJ; 3-hydroxyacyl-CoA dehydrogenase / enoyl-CoA hydratase / 3-hydroxybutyryl-CoA epimerase / enoyl-CoA isomerase: fadB.
Acetoacetate <=> Acetoacetyl-CoA. Succinyl-CoA + Acetoacetate <=> Succinate + Acetoacetyl-CoA (R00410, EC 2.8.3.5). Catalysed by 3-oxoacid CoA-transferase subunit A: MRY16398_28360; 3-oxoacid CoA-transferase subunit B: dhcB (MRY16398_28350).
L-Valine <=> 3-Methyl-2-oxobutanoic acid. L-Valine + 2-Oxoglutarate <=> 3-Methyl-2-oxobutanoic acid + L-Glutamate (R01214, EC 2.6.1.42). Catalysed by branched-chain amino acid aminotransferase: ilvE.
L-Isoleucine <=> (S)-3-Methyl-2-oxopentanoic acid. L-Isoleucine + 2-Oxoglutarate <=> (S)-3-Methyl-2-oxopentanoic acid + L-Glutamate (R02199, EC 2.6.1.42). Catalysed by branched-chain amino acid aminotransferase: ilvE.

The pathway described above: Valine, leucine and isoleucine degradation - Phytobacter sp. MRY16-398
KEGG pathway mety00280
Class: Metabolism > Amino acid metabolism
